Ubiquinone and other terpenoid-quinone biosynthesis - Streptomyces nigrescens
KEGG pathway snig00130
Organism: Streptomyces nigrescens (Prokaryotes > Bacteria > Actinomycetota > Streptomyces)
The steps and any description are KEGG's general ones. This genome's genes are matched to them by orthology.
Class: Metabolism > Metabolism of cofactors and vitamins

Ubiquinone (UQ), also called coenzyme Q, and plastoquinone (PQ) are electron carriers in oxidative phosphorylation and photosynthesis, respectively. The quinoid nucleus of ubiquinone is derived from the shikimate pathway; 4-hydroxybenzoate is directly formed from chorismate in bacteria, while it can be formed from either chorismate or tyrosine in yeast. The following biosynthesis of terpenoid moiety involves reactions of prenylation, decarboxylation, and three hydroxylations alternating with three methylations. The order of these reactions are somewhat different between bacteria and yeast. Phylloquinone (vitamin K1), menaquinone (vitamin K2), and tocopherol (vitamin E) are fat-soluble vitamins. Phylloquinone is a compound present in all photosynthetic plants serving as a cofactor for photosystem I-mediated electron transport. Menaquinone is an obligatory component of the electron-transfer pathway in bacteria.

[Menaquinone biosynthesis, futalosine pathway (module M00930, complete in this genome)]
1) Chorismate => 3-[(1-Carboxyvinyl)oxy]benzoate. Chorismate <=> 3-[(1-Carboxyvinyl)oxy]benzoate + H2O (R10666, EC 4.2.1.151). Catalysed by chorismate dehydratase: mqnA (HEK616_73170).
2) 3-[(1-Carboxyvinyl)oxy]benzoate => 6-Amino-6-deoxyfutalosine. S-Adenosyl-L-methionine + 3-[(1-Carboxyvinyl)oxy]benzoate + H2O <=> 6-Amino-6-deoxyfutalosine + L-Methionine + HCO3- (R10667, EC 2.5.1.120). Catalysed by aminodeoxyfutalosine synthase: mqnE (HEK616_72990).
3) 6-Amino-6-deoxyfutalosine => Futalosine. 6-Amino-6-deoxyfutalosine + H2O <=> Futalosine + Ammonia (R10695, EC 3.5.4.40). Catalysed by aminodeoxyfutalosine deaminase: HEK616_53880.
4) Futalosine => Dehypoxanthine futalosine. Futalosine + H2O <=> Dehypoxanthine futalosine + Hypoxanthine (R08587, EC 3.2.2.26). Catalysed by futalosine hydrolase: mqnB (HEK616_63300).
5) Dehypoxanthine futalosine => Cyclic dehypoxanthine futalosine. Dehypoxanthine futalosine + S-Adenosyl-L-methionine <=> Cyclic dehypoxanthine futalosine + 5'-Deoxyadenosine + L-Methionine (R08588, EC 1.21.98.1). Catalysed by cyclic dehypoxanthinyl futalosine synthase: mqnC (HEK616_73190).
6) Cyclic dehypoxanthine futalosine => 1,4-Dihydroxy-6-naphthoate. Cyclic dehypoxanthine futalosine <=> 1,4-Dihydroxy-6-naphthoate + Glycerone (R08589, EC 4.1.99.29). Catalysed by 5,8-dihydroxy-2-naphthoate synthase: mqnD (HEK616_63310).

[Further reactions]
* (1R,6R)-6-Hydroxy-2-succinylcyclohexa-2,4-diene-1-carboxylate => 2-Succinylbenzoate. 2-Succinylbenzoate + H2O <=> (1R,6R)-6-Hydroxy-2-succinylcyclohexa-2,4-diene-1-carboxylate (R04031, EC 4.2.1.113). Catalysed by o-succinylbenzoate synthase: HEK616_77470.
* 4-Hydroxybenzoate + all-trans-Polyprenyl diphosphate => 4-Hydroxy-3-polyprenylbenzoate. all-trans-Polyprenyl diphosphate + 4-Hydroxybenzoate <=> 4-Hydroxy-3-polyprenylbenzoate + Diphosphate (R05000, EC 2.5.1.39). Catalysed by 4-hydroxybenzoate polyprenyltransferase: ubiA (HEK616_72930).
* 2-Methoxy-6-all-trans-polyprenyl-1,4-benzoquinol => 5-Methoxy-2-methyl-3-(all-trans-polyprenyl)benzene-1,4-diol. S-Adenosyl-L-methionine + 2-Methoxy-6-all-trans-polyprenyl-1,4-benzoquinol <=> S-Adenosyl-L-homocysteine + 5-Methoxy-2-methyl-3-(all-trans-polyprenyl)benzene-1,4-diol (R09737, EC 2.1.1.201). Catalysed by demethylmenaquinone methyltransferase / 2-methoxy-6-polyprenyl-1,4-benzoquinol methylase: menG (HEK616_73210).
* Demethylmenaquinol => Menaquinol. Demethylmenaquinol + S-Adenosyl-L-methionine <=> Menaquinol + S-Adenosyl-L-homocysteine (R09736, EC 2.1.1.163). Catalysed by demethylmenaquinone methyltransferase / 2-methoxy-6-polyprenyl-1,4-benzoquinol methylase: menG.
* 4-Hydroxy-3-polyprenylbenzoate => 2-Polyprenylphenol. 2-Polyprenylphenol + CO2 <=> 4-Hydroxy-3-polyprenylbenzoate (R04985, EC 4.1.1.98). Catalysed by 4-hydroxy-3-polyprenylbenzoate decarboxylase: HEK616_72920; flavin prenyltransferase: ubiX (HEK616_72960).
* Phylloquinone => Phylloquinol. Phylloquinone + NADH + H+ <=> Phylloquinol + NAD+ (R03816, EC 1.6.5.2). Catalysed by NAD(P)H dehydrogenase (quinone): HEK616_68130, HEK616_69340; NAD(P)H dehydrogenase (quinone): wrbA_1 (HEK616_34920), HEK616_54550, wrbA_2 (HEK616_66110); NAD(P)H dehydrogenase (quinone): HEK616_36690, HEK616_64710, HEK616_73540.
* Menaquinone => Menaquinol. Menaquinone + H+ + NADH <=> Menaquinol + NAD+ (R02964, EC 1.6.5.2). Catalysed by NAD(P)H dehydrogenase (quinone): HEK616_68130, HEK616_69340; NAD(P)H dehydrogenase (quinone): wrbA_1, HEK616_54550, wrbA_2; NAD(P)H dehydrogenase (quinone): HEK616_36690, HEK616_64710, HEK616_73540.
* 3-(4-Hydroxyphenyl)pyruvate => Homogentisate. 3-(4-Hydroxyphenyl)pyruvate + Oxygen <=> Homogentisate + CO2 (R02521, EC 1.13.11.27). Catalysed by 4-hydroxyphenylpyruvate dioxygenase: hpd (HEK616_04430).
* 2-Polyprenyl-6-methoxy-1,4-benzoquinone + S-Adenosyl-L-methionine <=> 2-Polyprenyl-3-methyl-6-methoxy-1,4-benzoquinone + S-Adenosyl-L-homocysteine (R08774). Catalysed by demethylmenaquinone methyltransferase / 2-methoxy-6-polyprenyl-1,4-benzoquinol methylase: menG.

[Compounds on the reference map, across all species]
L-Tyrosine; 4-Hydroxybenzoate; p-Coumaroyl-CoA; Chorismate; Geranyl diphosphate; Geranylgeranyl diphosphate; Ubiquinol; Ubiquinone; trans-Cinnamate; Homogentisate; 4-Coumarate; Menaquinone; Isochorismate; 3-(4-Hydroxyphenyl)pyruvate; Phylloquinone; alpha-Tocopherol; gamma-Tocopherol; 2-Succinylbenzoate; 4-Hydroxybenzoyl-CoA; 2-Succinylbenzoyl-CoA; Phylloquinol; 1,4-Dihydroxy-2-naphthoate; (R)-3-(4-Hydroxyphenyl)lactate; 4-(beta-D-Glucosyloxy)benzoate; all-trans-Nonaprenyl diphosphate; Phytyl diphosphate; 2-Polyprenylphenol; (1R,6R)-6-Hydroxy-2-succinylcyclohexa-2,4-diene-1-carboxylate; Menaquinol; all-trans-Polyprenyl diphosphate; 4-Hydroxy-3-polyprenylbenzoate; Vitamin K1 epoxide; Spirodilactone; Geranylhydroquinone; 2-Phytyl-1,4-naphthoquinone; delta-Tocopherol; beta-Tocopherol; alpha-Tocotrienol; beta-Tocotrienol; gamma-Tocotrienol; delta-Tocotrienol; 1,4-Dihydroxy-2-naphthoyl-CoA; 2-Methyl-6-phytylquinol; 2,3-Dimethyl-5-phytylquinol; 2-Succinyl-5-enolpyruvyl-6-hydroxy-3-cyclohexene-1-carboxylate; Plastoquinol-9; Futalosine; Dehypoxanthine futalosine; Cyclic dehypoxanthine futalosine; 1,4-Dihydroxy-6-naphthoate; Shikonin; 2-Polyprenyl-6-hydroxyphenol; 2-Polyprenyl-6-methoxyphenol; 3,4-Dihydroxy-5-polyprenylbenzoate; 3-Methoxy-4-hydroxy-5-polyprenylbenzoate; 2-Polyprenyl-3-methyl-6-methoxy-1,4-benzoquinone; 2-Polyprenyl-3-methyl-5-hydroxy-6-methoxy-1,4-benzoquinone; 2-Methyl-6-solanyl-1,4-benzoquinol; Geranyl-hydroxybenzoate; 3''-Hydroxy-geranylhydroquinone; Deoxyshikonin; Dihydroechinofuran; Dihydroshikonofuran; Demethylmenaquinol; 2-Methoxy-6-all-trans-polyprenyl-1,4-benzoquinol; 5-Methoxy-2-methyl-3-(all-trans-polyprenyl)benzene-1,4-diol; 2,3-Epoxymenaquinone; 6-Geranylgeranyl-2-methylbenzene-1,4-diol; 6-Geranylgeranyl-2,3-dimethylbenzene-1,4-diol; 3-[(1-Carboxyvinyl)oxy]benzoate; 6-Amino-6-deoxyfutalosine; Demethylphylloquinol; 3-Demethylubiquinol; 2-Carboxy-1,4-naphthoquinone

[Modules complete in this genome]
* Menaquinone biosynthesis, futalosine pathway (M00930)

[Related pathways]
* Oxidative phosphorylation; Phenylalanine, tyrosine and tryptophan biosynthesis; Terpenoid backbone biosynthesis
